One subsystem of EMBL GEMs Idiomarina piscisalsi 10PY1A, a genome-scale metabolic model of Idiomarina piscisalsi 10PY1A: 9 reactions and 9 genes.
The model file names no subsystems; reactions are grouped by the subsystem or pathway that their identifiers have in BiGG, VMH, KEGG or MetaCyc, so a group may be only a fragment of its pathway.

1. Alkaline phosphatase  Dihydroneopterin, EC 3.1.3.1
   2-Amino-4-hydroxy-6-(erythro-1,2,3-trihydroxypropyl)dihydropteridine triphosphate + 3 H2O -> Dihydroneopterin + 2 H+ + 3 Phosphate  (cytosol)
   Genes: WP_088767612.1

2. Formimidoyltransferase cyclodeaminase reversible, EC 4.3.1.4
   2 H+ + 5forthf c -> 5,10-Methenyltetrahydrofolate + Ammonium  (cytosol)

3. Methenyltetrahydrofolate cyclohydrolase, EC 3.5.4.9
   H2O + 5,10-Methenyltetrahydrofolate <-> 10-Formyltetrahydrofolate + H+  (cytosol)
   Genes: WP_088768550.1

4. Methylenetetrahydrofolate dehydrogenase (NADP), EC 1.5.1.5
   5,10-Methylenetetrahydrofolate + NADP+ <-> 5,10-Methenyltetrahydrofolate + NADPH  (cytosol)
   Genes: WP_088768550.1

5. Tetrahydrofolate aminomethyltransferase, EC 2.1.2.10
   H2O + 5,10-Methenyltetrahydrofolate -> 5-Formyltetrahydrofolate + H+  (cytosol)
   Genes: WP_088767729.1

6. Aminomethyltransferase, EC 2.1.2.10
   5-Formyltetrahydrofolate + H+ -> H2O + 5,10-Methenyltetrahydrofolate  (cytosol)
   Genes: WP_088767549.1

7. Glycolaldehyde dehydrogenase, EC 1.2.1.21
   Glycolaldehyde + H2O + NAD+ -> Glycolate + 2 H+ + NADH  (cytosol)
   Genes: WP_088767626.1

8. Formimidoyltransferase cyclodeaminase, EC 4.3.1.4
   L-Glutamate + 5forthf c <-> H+ + 5,6,7,8-Tetrahydrofolate + N-Formimidoyl-L-glutamate  (cytosol)

9. Glycine Cleavage System, EC 2.1.2.10
   Glycine + NAD+ + 5,6,7,8-Tetrahydrofolate -> CO2 + 5,10-Methylenetetrahydrofolate + NADH + Ammonium  (cytosol)
   Genes: WP_088767556.1 and WP_088767557.1 and WP_088767558.1 and WP_088768869.1

Genes: WP_088767612.1, WP_088767549.1, WP_088767626.1, WP_088767556.1, WP_088767557.1, WP_088767558.1, WP_088768869.1, WP_088768550.1, WP_088767729.1

Subsystem: Folate Metabolism